Organism: Hymenobacter psychrotolerans DSM 18569. Proteins placed by automatic annotation (unreviewed entries).

Sub-pathway: L-threonine from L-aspartate
Step 1 of 5: aspartate kinase (EC 2.7.2.4). Genes: SAMN02746009_01027 (A0A1M6SZ88), SAMN02746009_01777 (A0A1M6W866)
  L-aspartate + ATP = 4-phospho-L-aspartate + ADP [RHEA:23776]
Step 2 of 5: aspartate-semialdehyde dehydrogenase (EC 1.2.1.11). Genes: asd (SAMN02746009_04124, A0A1M7GWY7)
  L-aspartate 4-semialdehyde + phosphate + NADP(+) = 4-phospho-L-aspartate + NADPH + H(+) [RHEA:24284]
Step 3 of 5: homoserine dehydrogenase (EC 1.1.1.3). Genes: SAMN02746009_01593 (A0A1M6VG32)
  L-homoserine + NADP(+) = L-aspartate 4-semialdehyde + NADPH + H(+) [RHEA:15761]

Pathway: L-threonine biosynthesis (amino-acid biosynthesis) in Hymenobacter psychrotolerans DSM 18569.
